MapMan bin: RNA biosynthesis > RNA polymerase II-dependent transcription > transcription co-activation > MEDIATOR complex > head module > component MED22
Species: Aquilegia oxysepala
Database: MapMan bin assignment (PLAZA 5.0)
Identifier: 15.3.4.4.1.8
Parent bin: RNA biosynthesis > RNA polymerase II-dependent transcription > transcription co-activation > MEDIATOR complex > head module

Genes assigned to this bin (2):
- Aqoxy3G02314
- Aqoxy3G02759
